Valine, leucine, and isoleucine metabolism in Enorma timonensis GD5
Subsystem of AGORA2 Enorma timonensis GD5, a genome-scale metabolic model of Enorma timonensis GD5, version 2.01. It holds 19 reactions and 10 genes.

1. (R)-2,3-Dihydroxy-3-methylpentanoate:NADP+ oxidoreductase (23DHMPO), EC 1.1.1.86
   (R)-2,3-Dihydroxy-3-methylpentanoate + NADP+ ⇌ (R)-3-Hydroxy-3-methyl-2-oxopentanoate + H+ + NADPH  (cytosol)
   Genes: BN423_RS08365

2. (S)-2-Aceto-2-hydroxybutanoate isomerase (2AHBUTI), EC 1.1.1.86, 5.4.99.3
   (S)-2-Aceto-2-hydroxybutanoate ⇌ (R)-3-Hydroxy-3-methyl-2-oxopentanoate  (cytosol)
   Genes: BN423_RS08365

3. dihydroxy-acid dehydratase (2,3-dihydroxy-3-methylbutanoate) (DHAD1), EC 4.2.1.9
   (R)-2,3-Dihydroxy-3-methylbutanoate → 3-methyl-2-oxobutanoate + H2O  (cytosol)
   Genes: BN423_RS05195 or BN423_RS08380

4. 3-methyl-2-oxobutanoate synthase (3MOBS), EC 2.3.3.13, 4.1.3.12
   3-Carboxy-3-hydroxy-4-methylpentanoate + CoA + H+ ⇌ 3-methyl-2-oxobutanoate + Acetyl-CoA + H2O  (cytosol)
   Genes: BN423_RS07830

5. Valine Transaminase (VALTA), EC 2.6.1.42, 2.6.1.6
   2-Oxoglutarate + L-valine ⇌ 3-methyl-2-oxobutanoate + L-glutamate  (cytosol)
   Genes: BN423_RS09000

6. Isoleucine Transaminase (ILETA), EC 2.6.1.42
   2-Oxoglutarate + L-isoleucine ⇌ 3-methyl-2-oxopentanoate + L-glutamate  (cytosol)
   Genes: BN423_RS09000

7. 2-oxoisovalerate dehydrogenase (acylating; 3-methyl-2-oxopentanoate) (OIVD3), EC 1.2.1.25
   3-methyl-2-oxopentanoate + CoA + NAD+ → 2-methylbutanoyl-CoA(4-) + CO2 + NADH  (cytosol)

8. Leucine Transaminase (LEUTA), EC 2.6.1.42, 2.6.1.6, 2.6.1.67
   2-Oxoglutarate + L-leucine ⇌ 4-methyl-2-oxopentanoate + L-glutamate  (cytosol)
   Genes: BN423_RS09000

9. 2-oxoisovalerate dehydrogenase (acylating; 4-methyl-2-oxopentaoate) (OIVD1r), EC 1.2.1.25
   4-methyl-2-oxopentanoate + CoA + NAD+ ⇌ CO2 + Isovaleryl-CoA + NADH  (cytosol)

10. Dihydroxy-acid dehydratase (2,3-dihydroxy-3-methylpentanoate) (DHAD2), EC 4.2.1.9
   (R)-2,3-Dihydroxy-3-methylpentanoate → 3-methyl-2-oxopentanoate + H2O  (cytosol)
   Genes: BN423_RS08380 or BN423_RS05195

11. 3-isopropylmalate dehydrogenase (EC 1.1.1.85) (IPMDr)
   3-Carboxy-2-hydroxy-4-methylpentanoate + NAD+ ⇌ 3-Carboxy-4-methyl-2-oxopentanoate + H+ + NADH  (cytosol)
   Genes: BN423_RS07815

12. 3-isopropylmalate dehydratase (IPPMIa), EC 4.2.1.33
   3-Carboxy-2-hydroxy-4-methylpentanoate ⇌ 2-Isopropylmaleate + H2O  (cytosol)
   Genes: BN423_RS07820 or BN423_RS07825 or (BN423_RS07820 and BN423_RS07825)

13. 2-isopropylmalate hydratase (IPPMIb), EC 4.2.1.33
   2-Isopropylmaleate + H2O ⇌ 3-Carboxy-3-hydroxy-4-methylpentanoate  (cytosol)
   Genes: BN423_RS07820 or BN423_RS07825 or (BN423_RS07820 and BN423_RS07825)

14. ketol-acid reductoisomerase (2,3-dihydroxy-3-methylbutanoate) (KARA1), EC 1.1.1.86
   (R)-2,3-Dihydroxy-3-methylbutanoate + NADP+ ⇌ (S)-2-Acetolactate + H+ + NADPH  (cytosol)
   Genes: BN423_RS08365

15. 2-Acetolactate pyruvate-lyase (carboxylating) (ACLS_b), EC 2.2.1.6
   (S)-2-Acetolactate + Thiamine diphosphate ⇌ Hydroxy ethyl Thiamin diphosphate + Pyruvate  (cytosol)
   Genes: BN423_RS08370 and BN423_RS10845

16. (S)-2-Aceto-2-hydroxybutanoate pyruvate-lyase (carboxylating) (ACHBPL), EC 2.2.1.6
   2-Oxobutanoate + Hydroxy ethyl Thiamin diphosphate ⇌ (S)-2-Aceto-2-hydroxybutanoate + Thiamine diphosphate  (cytosol)
   Genes: BN423_RS08370 and BN423_RS10845

17. pyruvatethiamin diphosphate acetaldehydetransferase (ACLS_a), EC 2.2.1.6
   H+ + Pyruvate + Thiamine diphosphate → CO2 + Hydroxy ethyl Thiamin diphosphate  (cytosol)
   Genes: BN423_RS10845 and BN423_RS08370

18. (S)-2-Acetolactate isomerase (ALACI), EC 5.4.99.3, 1.1.1.86
   (S)-2-Acetolactate ⇌ 2-Oxo-3-hydroxyisovalerate  (cytosol)
   Genes: BN423_RS08365

19. ketol-acid reductoisomerase (2,3-dihydroxy-3-methylbutanoate) (KARA3), EC 1.1.1.86
   (R)-2,3-Dihydroxy-3-methylbutanoate + NADP+ ⇌ 2-Oxo-3-hydroxyisovalerate + H+ + NADPH  (cytosol)
   Genes: BN423_RS08365

Genes: BN423_RS08365, BN423_RS07830, BN423_RS08370, BN423_RS10845, BN423_RS05195, BN423_RS08380, BN423_RS09000, BN423_RS07815, BN423_RS07820, BN423_RS07825